Butanoate metabolism in Lutispora thermophila DSM 19022

Class: Lipid metabolism. Proteins placed by automatic annotation (unreviewed entries).

Other members. Genes: SAMN02745176_00177 (A0A1M6AY81)
